Pathway: Phenylalanine, tyrosine and tryptophan biosynthesis - Antennarius striatus (striated frogfish)
KEGG pathway astr00400
Organism: Antennarius striatus (striated frogfish) (Eukaryotes > Animals > Fishes > other Teleostei)
Projected from a reference pathway through KEGG orthologs, so not all of it need apply to this organism.
Class: Metabolism > Amino acid metabolism

Reactions
* Phenylpyruvate <=> L-Phenylalanine. L-Phenylalanine + 2-Oxoglutarate <=> Phenylpyruvate + L-Glutamate (R00694, EC 2.6.1.1, 2.6.1.5). Catalysed by tyrosine aminotransferase: tat (137594604); aspartate aminotransferase, cytoplasmic: got1l1 (137592568), 137600290, got1 (137603775); aspartate aminotransferase, mitochondrial: got2b (137598557).
* 3-(4-Hydroxyphenyl)pyruvate <=> L-Tyrosine. L-Tyrosine + 2-Oxoglutarate <=> 3-(4-Hydroxyphenyl)pyruvate + L-Glutamate (R00734, EC 2.6.1.1, 2.6.1.5). Catalysed by tyrosine aminotransferase: tat; aspartate aminotransferase, cytoplasmic: got1l1, 137600290, got1; aspartate aminotransferase, mitochondrial: got2b.
* L-Phenylalanine => Phenylpyruvate. L-Phenylalanine + H2O + Oxygen <=> Phenylpyruvate + Ammonia + Hydrogen peroxide (R00689, EC 1.4.3.2). Catalysed by L-amino-acid oxidase: il4i1 (137596971).
* L-Phenylalanine => L-Tyrosine. Tetrahydrobiopterin + L-Phenylalanine + Oxygen <=> Dihydrobiopterin + L-Tyrosine + H2O (R01795, EC 1.14.16.1). Catalysed by phenylalanine-4-hydroxylase: pah (137589167).
* L-Tyrosine => 3-(4-Hydroxyphenyl)pyruvate. L-Tyrosine + H2O + Oxygen <=> 3-(4-Hydroxyphenyl)pyruvate + Ammonia + Hydrogen peroxide (R00729, EC 1.4.3.2). Catalysed by L-amino-acid oxidase: il4i1.
